L-phenylalanine biosynthesis in Arcicella aurantiaca

Class: Amino-acid biosynthesis. Proteins placed by automatic annotation (unreviewed entries).

Sub-pathway: phenylpyruvate from prephenate
Step 1 of 1: prephenate dehydratase (EC 4.2.1.51); chorismate mutase (EC 5.4.99.5). Genes: LV89_02438 (A0A316EB89)
  prephenate + H(+) = 3-phenylpyruvate + CO2 + H2O [RHEA:21648]
  chorismate = prephenate [RHEA:13897]
